FAD biosynthesis in Prolixibacter bellariivorans

Class: Cofactor biosynthesis. Proteins placed by automatic annotation (unreviewed entries).

Sub-pathway: FAD from FMN
Step 1 of 1: FAD synthase (EC 2.7.7.2); riboflavin kinase (EC 2.7.1.26). Genes: ribF (PbJCM13498_12640, A0A5M4AXR1)
  FMN + ATP + H(+) = FAD + diphosphate [RHEA:17237]
  riboflavin + ATP = FMN + ADP + H(+) [RHEA:14357]
